External stimuli response > light > UV-A/blue light > cryptochrome-mediated photoperception
Oryza sativa ssp. japonica, MapMan bin assignment (PLAZA 5.0)

Identifier: 26.1.2.1
Parent bin: External stimuli response > light > UV-A/blue light
Child terms with annotated genes: External stimuli response > light > UV-A/blue light > cryptochrome-mediated photoperception > cryptochrome photoreceptor (CRY) (4); External stimuli response > light > UV-A/blue light > cryptochrome-mediated photoperception > transcriptional regulator (CIB) (16); External stimuli response > light > UV-A/blue light > cryptochrome-mediated photoperception > cryptochrome-signalling inhibitor (BIC) (2)

External stimuli response > light > UV-A/blue light > cryptochrome-mediated photoperception > cryptochrome photoreceptor (CRY) (4):
- LOC4336008 (cryptochrome-1)
- LOC4341749 (cryptochrome DASH, chloroplastic/mitochondrial-like)
- LOC9270575 (cryptochrome-1)
- LOC4329738 (cryptochrome-1)

External stimuli response > light > UV-A/blue light > cryptochrome-mediated photoperception > transcriptional regulator (CIB) (16):
- LOC4324327 (transcription factor bHLH77)
- LOC4330462 (basic helix-loop-helix protein 79-like)
- LOC4333984 (transcription factor bHLH74)
- LOC4334471 (transcription factor BHLH089-like)
- LOC4335553 (transcription factor BHLH089-like)
- LOC4337537 (basic helix-loop-helix protein 80)
- LOC4340749 (transcription factor bHLH49)
- LOC4341525 (transcription factor bHLH48)
- LOC4342637 (transcription factor BHLH094-like)
- LOC4346087 (transcription factor BHLH094-like)
- LOC4346166 (transcription factor bHLH137)
- LOC4347355 (transcription factor bHLH49)
- LOC4347486 (transcription factor BHLH089-like)
- LOC4347540 (transcription factor bHLH137)
- LOC9267087 (transcription factor bHLH74)
- LOC9270770 (transcription factor BHLH089-like)

External stimuli response > light > UV-A/blue light > cryptochrome-mediated photoperception > cryptochrome-signalling inhibitor (BIC) (2):
LOC4335778, LOC4329552
